Glycolysis in Jiangella ureilytica

Class: Carbohydrate degradation. Proteins placed by automatic annotation (unreviewed entries).

Sub-pathway: D-glyceraldehyde 3-phosphate and glycerone phosphate from D-glucose
Step 2 of 4: glucose-6-phosphate isomerase (EC 5.3.1.9). Genes: pgi (E1212_18615, A0A4V2XWH6)
  alpha-D-glucose 6-phosphate = beta-D-fructose 6-phosphate [RHEA:11816]
Step 3 of 4: diphosphate--fructose-6-phosphate 1-phosphotransferase (EC 2.7.1.90). Genes: pfp (E1212_21320, A0A4R4RGC1)
  beta-D-fructose 6-phosphate + diphosphate = beta-D-fructose 1,6-bisphosphate + phosphate + H(+) [RHEA:13613]
Step 4 of 4: fructose-bisphosphate aldolase (EC 4.1.2.13). Genes: fbaA (E1212_08825, A0A4R4RUC1)
  beta-D-fructose 1,6-bisphosphate = D-glyceraldehyde 3-phosphate + dihydroxyacetone phosphate [RHEA:14729]

Sub-pathway: D-glyceraldehyde 3-phosphate from glycerone phosphate
Step 1 of 1: triose-phosphate isomerase (EC 5.3.1.1). Genes: tpiA (E1212_18665, A0A4R4RLG1)
  D-glyceraldehyde 3-phosphate = dihydroxyacetone phosphate [RHEA:18585]

Sub-pathway: pyruvate from D-glyceraldehyde 3-phosphate
Step 2 of 5: phosphoglycerate kinase (EC 2.7.2.3). Genes: pgk (E1212_18670, A0A4R4RJ16)
  (2R)-3-phosphoglycerate + ATP = (2R)-3-phospho-glyceroyl phosphate + ADP [RHEA:14801]
Step 3 of 5: phosphoglycerate mutase (2,3-diphosphoglycerate-dependent) (EC 5.4.2.11); phosphoglycerate mutase (2,3-diphosphoglycerate-independent) (EC 5.4.2.12). Genes: gpmA (E1212_26115, A0A4R4RCA2)
  (2R)-2-phosphoglycerate = (2R)-3-phosphoglycerate [RHEA:15901]
Step 4 of 5: phosphopyruvate hydratase (EC 4.2.1.11). Genes: eno (E1212_06575, A0A4R4RSR4)
  (2R)-2-phosphoglycerate = phosphoenolpyruvate + H2O [RHEA:10164]
Step 5 of 5: pyruvate kinase (EC 2.7.1.40). Genes: pyk (E1212_16020, A0A4V2XWP1)
  pyruvate + ATP = phosphoenolpyruvate + ADP + H(+) [RHEA:18157]
